A KEGG organism pathway
Organism: Thermus scotoductus (Prokaryotes > Bacteria > Deinococcota > Thermus)
Genes are placed on KEGG's reference pathway by orthology. The organism may not use every step.

## Reactions
  Benzoyl phosphate => Benzoate. Benzoyl phosphate + H2O <=> Benzoate + Orthophosphate (R01421, EC 3.6.1.7). Catalysed by acylphosphatase: TSC_c07830.
  Links Ferulate and Feruloyl-CoA. Ferulate + CoA + ATP <=> Feruloyl-CoA + Products of ATP breakdown (R05744, EC 6.2.1.34). Catalysed by trans-feruloyl-CoA synthase: TSC_c09100.
  Phenol => 4-Hydroxybenzoate. 4-Hydroxybenzoate <=> Phenol + CO2 (R01238, EC 4.1.1.61). Catalysed by flavin prenyltransferase: TSC_c01820.

## Compounds on the reference map, across all species
Catechol; Anthranilate; Phenol; 4-Hydroxybenzoate; Benzoate; 2,3-Dihydroxybenzoate; 3,4-Dihydroxybenzoate; Benzaldehyde; Aniline; p-Benzoquinone; Benzoyl-CoA; Hydroquinone; 4-Aminobenzoate; 3-Hydroxyanthranilate; 4-Hydroxybenzaldehyde; 4-Hydroxy-3-methoxy-benzaldehyde; 4-Nitrophenol; Crotonoyl-CoA; 1,2,3-Trihydroxybenzene; (S)-3-Hydroxybutanoyl-CoA; Gallate; o-Methoxyphenol; (R)-Mandelate; (S)-Mandelate; 2-Aminophenol; alpha-Oxo-benzeneacetic acid; Phloroglucinol; 2-Maleylacetate; 4-Nitrocatechol; Anthraniloyl-CoA; 4-Hydroxyaniline; Hydroxylaminobenzene; Phenolic phosphate; Benzene-1,2,4-triol; 4-Hydroxybenzoyl-CoA; (S)-4-Hydroxymandelate; 4-Nitrophenyl phosphate; 4-Hydroxyphenylglyoxylate; 2-Pyrone-4,6-dicarboxylate; 2-Aminomuconate semialdehyde; (1E)-4-Oxobut-1-ene-1,2,4-tricarboxylate; 4-Carboxy-2-hydroxymuconate semialdehyde; 2-Amino-5-oxocyclohex-1-enecarbonyl-CoA; 3-O-Methylgallate; Benzoyl phosphate; Vanillyl alcohol; 4-Aminobenzenesulfonate; Terephthalate; Parathion; Aminoparathion; Paraoxon; Diethylthiophosphoric acid; Diethylphosphoric acid; Vanillate; 4-Carboxy-4'-sulfoazobenzene; 4-Sulfocatechol; 3-Sulfomuconate; 4-Sulfolactone; Dihydrophloroglucinol; Nitrobenzene; Nitrosobenzene; 2-Hydroxy-1,4-benzoquinone; (R)-Mandelamide; 1,4-Cyclohexanedione; Benzonitrile; Benzamide; Syringic acid; 3-Nitrophenol; 3-Hydroxyaminophenol; Aminohydroquinone; Phenylboronic acid; o-Nitrobenzoate; o-Hydroxylaminobenzoate; Cyclopropanecarboxylate; Cyclopropanecarboxyl-CoA; 3-Hydroxy-5-oxohexanoate; 3-Hydroxy-5-oxohexanoyl-CoA; Thiobenzamide; Thiobenzamide S-oxide; Thiobenzamide S,S-dioxide; 5-Carboxyvanillic acid; 4-Carboxy-2-hydroxy-6-methoxy-6-oxohexa-2,4-dienoate; 5,5'-Dehydrodivanillate; 2,2',3-Trihydroxy-3'-methoxy-5,5'-dicarboxybiphenyl; 4-[2-(5-Carboxy-2-hydroxy-3-methoxyphenyl)-2-oxoethylidene]-2-hydroxy-2-pentenedioate; 4-Aminocatechol

Name of this pathway: Aminobenzoate degradation - Thermus scotoductus
KEGG pathway tsc00627
Class: Metabolism > Xenobiotics biodegradation and metabolism

## Related pathways
  Benzoate degradation; Tryptophan metabolism
